Organism: Arabidopsis thaliana
Source: MapMan bin assignment (MapMan store resource 532)

Subunit alpha (2):
AT4G02610, TSA1

Subunit beta (2):
- TSB1 (tryptophan synthase beta-subunit 1)
- TSB2 (tryptophan synthase beta-subunit 2)

MapMan bin: Amino acid metabolism > shikimate group amino acid biosynthesis > tryptophan > tryptophan synthase heterodimer
Identifier: 4.5.3.5
Parent bin: Amino acid metabolism > shikimate group amino acid biosynthesis > tryptophan
Child terms with annotated genes: Amino acid metabolism > shikimate group amino acid biosynthesis > tryptophan > tryptophan synthase heterodimer > subunit alpha (2); Amino acid metabolism > shikimate group amino acid biosynthesis > tryptophan > tryptophan synthase heterodimer > subunit beta (2)
